Organism: Actinidia chinensis

Inferred computationally, by protein orthology, from the curated rice pathway; names of forms and residue numbers follow that pathway's proteins.

Steps in order:

Step 1: chorismate mutase
Inputs: CRSM [plastid stroma]
Outputs: prephenate [cytosol]
Catalysed by: chorismate mutase [cytosol], chorismate mutase activity (EC 5.4.99.5)
Where:
  CRSM = chorismic acid
  prephenate = prephenic acid
  chorismate mutase = any of CEY00_Acc29220, Homologues of chorismate mutase (LOC_OS01G55870.1)
  Homologues of chorismate mutase (LOC_OS01G55870.1) = any of CEY00_Acc04067, CEY00_Acc05764, CEY00_Acc14088
Followed by: step 2

Step 2: prephenate dehydratase
Inputs: prephenate
Outputs: phenylpyruvate + H2O + CO2
Takes place in: cytosol
Catalysed by: prephenate dehydratase, prephenate dehydratase activity (EC 4.2.1.51)
Where:
  phenylpyruvate = keto-phenylpyruvic acid
  prephenate dehydratase = any of Homologues of chorismate mutase/prephenate dehydratase (LOC_OS07G32774.1), Homologues of P-protein (LOC_OS07G49390.1)
  Homologues of chorismate mutase/prephenate dehydratase (LOC_OS07G32774.1) = any of CEY00_Acc09744, CEY00_Acc13645, CEY00_Acc17467
  Homologues of P-protein (LOC_OS07G49390.1) = any of CEY00_Acc25919, CEY00_Acc27641
Followed by: step 3

Step 3: aromatic amino acid transferase
Inputs: phenylpyruvate + L-Glu
Outputs: L-Phe + 2OG
Takes place in: cytosol
Catalysed by: Homologues of aminotransferase / tyrosine transaminase, aromatic-amino-acid:2-oxoglutarate transaminase activity (EC 2.6.1.57)
Where:
  L-Glu = L-glutamate(1-)
  L-Phe = L-phenylalanine zwitterion
  2OG = 2-oxoglutarate(2-)
  Homologues of aminotransferase / tyrosine transaminase = any of CEY00_Acc13858, CEY00_Acc15040, CEY00_Acc26092, CEY00_Acc26426, CEY00_Acc18961, CEY00_Acc18962
Leads on, in another pathway, to: Conversion of cytosolic phenylpyruvate into phenylacetaldehyde; Phenylalanine ammonia-lyase

Participating genes (15): CEY00_Acc04067, CEY00_Acc05764, CEY00_Acc09744, CEY00_Acc13645, CEY00_Acc13858, CEY00_Acc14088, CEY00_Acc15040, CEY00_Acc17467, CEY00_Acc18961, CEY00_Acc18962, CEY00_Acc25919, CEY00_Acc26092, CEY00_Acc26426, CEY00_Acc27641, CEY00_Acc29220

These steps make up the pathway: Phenylalanine biosynthesis I
Plant Reactome R-ACH-1119389; GO: obsolete L-phenylalanine biosynthetic process from chorismate via phenylpyruvate (GO:0033585)

Part of: Amino acid biosynthesis